S-methylmethionine cycle

Organism: Nicotiana attenuata
Source: Plant Reactome R-NAT-1119349; GO: S-methylmethionine cycle (GO:0033528)

Inferred computationally, by protein orthology, from the curated rice pathway; names of forms and residue numbers follow that pathway's proteins.

Parent pathway: Amino acid metabolism

Steps in order:

(1) S-methyl-L-methionine+L-homocysteine->L-methionine
Equation: LHCYS + SMM → L-Met
Compartment: cytosol
Enzyme or catalyst: homocysteine S-methyltransferase, S-adenosylmethionine-homocysteine S-methyltransferase activity (EC 2.1.1.10)
Where:
  LHCYS = L-homocysteine
  SMM = S-methyl-L-methionine zwitterion
  L-Met = L-methionine zwitterion
  homocysteine S-methyltransferase = any of HMT1, Homologues of homocysteine S-methyltransferase protein (LOC_OS12G41390.1)
  Homologues of homocysteine S-methyltransferase protein (LOC_OS12G41390.1) = any of LOC109218873, HMT-2_1
Follows, from another pathway: cystathionine beta-lyase (in Methionine biosynthesis II)
Followed by: step 2

(2) Methionine S-methyltransferase
Equation: L-Met + AdoMet → AdoHcy + SMM
Compartment: cytosol
Enzyme or catalyst: MMT1, methionine S-methyltransferase activity (EC 2.1.1.12)
Where:
  AdoMet = S-adenosyl-L-methionine zwitterion
  AdoHcy = S-adenosyl-L-homocysteine zwitterion
Followed by: step 1

Participating genes (4): HMT-2_1, HMT1, LOC109218873, MMT1